Pathway: Glycerophospholipid metabolism - Brevibacillus laterosporus
KEGG pathway blr00564
Organism: Brevibacillus laterosporus (Prokaryotes > Bacteria > Bacilli > Brevibacillus)
The steps and any description are KEGG's general ones. This genome's genes are matched to them by orthology.
Class: Metabolism > Lipid metabolism

[Phosphatidylcholine (PC) biosynthesis, PE => PC (module M00091, complete in this genome)]
Step 1: Phosphatidylethanolamine => Phosphatidyl-N-methylethanolamine. S-Adenosyl-L-methionine + Phosphatidylethanolamine <=> S-Adenosyl-L-homocysteine + Phosphatidyl-N-methylethanolamine (R02056, EC 2.1.1.17). Catalysed by phosphatidylethanolamine/phosphatidyl-N-methylethanolamine N-methyltransferase: BRLA_c021240.
Step 2: Phosphatidyl-N-methylethanolamine => Phosphatidyl-N-dimethylethanolamine. S-Adenosyl-L-methionine + Phosphatidyl-N-methylethanolamine <=> S-Adenosyl-L-homocysteine + Phosphatidyl-N-dimethylethanolamine (R03424, EC 2.1.1.71). Catalysed by phosphatidylethanolamine/phosphatidyl-N-methylethanolamine N-methyltransferase: BRLA_c021240.
Step 3: Phosphatidyl-N-dimethylethanolamine => Phosphatidylcholine. S-Adenosyl-L-methionine + Phosphatidyl-N-dimethylethanolamine <=> S-Adenosyl-L-homocysteine + Phosphatidylcholine (R01320, EC 2.1.1.71). Catalysed by phosphatidylethanolamine/phosphatidyl-N-methylethanolamine N-methyltransferase: BRLA_c021240.

[Phosphatidylethanolamine (PE) biosynthesis, PA => PS => PE (module M00093, complete in this genome)]
Step 1: Phosphatidate => CDP-diacylglycerol. CTP + Phosphatidate <=> Diphosphate + CDP-diacylglycerol (R01799, EC 2.7.7.41). Catalysed by phosphatidate cytidylyltransferase: BRLA_c032670.
Step 2: CDP-diacylglycerol => Phosphatidylserine. CDP-diacylglycerol + L-Serine <=> CMP + Phosphatidylserine (R01800, EC 2.7.8.8). Catalysed by CDP-diacylglycerol---serine O-phosphatidyltransferase: pssA (BRLA_c001490).
Step 3: Phosphatidylserine => Phosphatidylethanolamine. Phosphatidylserine <=> Phosphatidylethanolamine + CO2 (R02055, EC 4.1.1.65). Catalysed by phosphatidylserine decarboxylase: BRLA_c005160.

[Further reactions]
1,2-Diacyl-sn-glycerol => Phosphatidate. ATP + 1,2-Diacyl-sn-glycerol <=> ADP + Phosphatidate (R02240, EC 2.7.1.107). Catalysed by diacylglycerol kinase (ATP): BRLA_c005410.
Phosphatidylcholine => Choline phosphate + 1,2-Diacyl-sn-glycerol. Phosphatidylcholine + H2O <=> 1,2-Diacyl-sn-glycerol + Choline phosphate (R01312, EC 3.1.4.3). Catalysed by phospholipase C: BRLA_c025840.
sn-Glycero-3-phosphocholine => sn-Glycerol 3-phosphate + Choline. sn-Glycero-3-phosphocholine + H2O <=> Choline + sn-Glycerol 3-phosphate (R01030, EC 3.1.4.46). Catalysed by glycerophosphoryl diester phosphodiesterase: BRLA_c012690, BRLA_c014490, BRLA_c019970, BRLA_c022520, BRLA_c045340.
sn-Glycerol 3-phosphate <=> Glycerone phosphate. sn-Glycerol 3-phosphate + NAD+ <=> Glycerone phosphate + NADH + H+ (R00842, EC 1.1.1.94). Catalysed by glycerol-3-phosphate dehydrogenase (NAD(P)+): BRLA_c018800.
1-Acyl-sn-glycerol 3-phosphate => Phosphatidate. Phosphatidate + CoA <=> 1-Acyl-sn-glycerol 3-phosphate + Acyl-CoA (R02241, EC 2.3.1.51). Catalysed by 1-acyl-sn-glycerol-3-phosphate acyltransferase: BRLA_c018730.
sn-Glycerol 1-phosphate => Heptaprenylglyceryl phosphate. sn-Glycerol 1-phosphate + all-trans-Heptaprenyl diphosphate <=> Heptaprenylglyceryl phosphate + Diphosphate (R12699, EC 2.5.1.-). Catalysed by heptaprenylglyceryl phosphate synthase: BRLA_c005080.
Heptaprenylglycerol => Diacetylheptaprenylglycerol. Heptaprenylglycerol + 2 Acetyl-CoA <=> Diacetylheptaprenylglycerol + 2 CoA (R12701, EC 2.3.1.-). Catalysed by heptaprenylglycerol acetyltransferase: BRLA_c043360.
sn-Glycerol 3-phosphate <=> Glycerone phosphate. sn-Glycerol 3-phosphate + NADP+ <=> Glycerone phosphate + NADPH + H+ (R00844, EC 1.1.1.94). Catalysed by glycerol-3-phosphate dehydrogenase (NAD(P)+): BRLA_c018800.
sn-Glycerol 3-phosphate <=> Glycerone phosphate. sn-Glycerol 3-phosphate + FAD <=> Glycerone phosphate + FADH2 (R00848, EC 1.1.5.3). Catalysed by glycerol-3-phosphate dehydrogenase: BRLA_c036760.
sn-Glycerol 3-phosphate => 1-Acyl-sn-glycerol 3-phosphate. Acyl phosphate + sn-Glycerol 3-phosphate <=> 1-Acyl-sn-glycerol 3-phosphate + Orthophosphate (R12241, EC 2.3.1.275). Catalysed by acyl phosphate:glycerol-3-phosphate acyltransferase: BRLA_c018790.
Phosphatidylethanolamine => Ethanolamine phosphate + 1,2-Diacyl-sn-glycerol. Phosphatidylethanolamine + H2O <=> 1,2-Diacyl-sn-glycerol + Ethanolamine phosphate (R02052, EC 3.1.4.3). Catalysed by phospholipase C: BRLA_c025840.
Ethanolamine <=> Acetaldehyde. Ethanolamine <=> Acetaldehyde + Ammonia (R00749, EC 4.3.1.7). Catalysed by ethanolamine ammonia-lyase large subunit: BRLA_c025420, BRLA_c026810; ethanolamine ammonia-lyase small subunit: BRLA_c025410, BRLA_c026800; ethanolamine utilization protein EutA: BRLA_c025430, BRLA_c026820.
sn-Glycero-3-phosphoethanolamine => Ethanolamine + sn-Glycerol 3-phosphate. sn-Glycero-3-phosphoethanolamine + H2O <=> Ethanolamine + sn-Glycerol 3-phosphate (R01470, EC 3.1.4.46). Catalysed by glycerophosphoryl diester phosphodiesterase: BRLA_c012690, BRLA_c014490, BRLA_c019970, BRLA_c022520, BRLA_c045340.
2-Acyl-sn-glycero-3-phosphoethanolamine => Phosphatidylethanolamine. Acyl-[acyl-carrier protein] + 2-Acyl-sn-glycero-3-phosphoethanolamine <=> Acyl-carrier protein + Phosphatidylethanolamine (R04864, EC 2.3.1.40). Catalysed by acyl-[acyl-carrier-protein]-phospholipid O-acyltransferase / long-chain-fatty-acid--[acyl-carrier-protein] ligase: aas (BRLA_c032000).
CDP-diacylglycerol => Phosphatidylglycerophosphate. CDP-diacylglycerol + sn-Glycerol 3-phosphate <=> CMP + Phosphatidylglycerophosphate (R01801, EC 2.7.8.5). Catalysed by CDP-diacylglycerol---glycerol-3-phosphate 3-phosphatidyltransferase: BRLA_c032180.
Phosphatidylglycerophosphate => Phosphatidylglycerol. Phosphatidylglycerophosphate + H2O <=> Phosphatidylglycerol + Orthophosphate (R02029, EC 3.1.3.27). Catalysed by phosphatidylglycerophosphatase: BRLA_c013510.
Phosphatidylglycerol => 1,2-Diacyl-sn-glycerol + 1,2-Diacyl-sn-glycerol. Phosphatidylglycerol + H2O <=> 1,2-Diacyl-sn-glycerol + sn-Glycerol 3-phosphate (R02027, EC 3.1.4.3). Catalysed by phospholipase C: BRLA_c025840.
CDP-diacylglycerol + Phosphatidylglycerol => Cardiolipin. Phosphatidylglycerol + CDP-diacylglycerol <=> Cardiolipin + CMP (R02030, EC 2.7.8.41). Catalysed by cardiolipin synthase (CMP-forming): BRLA_c044050.
Phosphatidylglycerol => Cardiolipin. 2 Phosphatidylglycerol <=> Cardiolipin + Glycerol (R07390, EC 2.7.8.-). Catalysed by cardiolipin synthase A/B: clsA_1 (BRLA_c009970), clsA_2 (BRLA_c043600), clsA_3 (BRLA_c045040).

[Modules complete in this genome]
Phosphatidylcholine (PC) biosynthesis, PE => PC (M00091)
Phosphatidylethanolamine (PE) biosynthesis, PA => PS => PE (M00093)
